Pyridoxal 5'-phosphate biosynthesis in Paenibacillus glacialis

Class: Cofactor biosynthesis. Proteins placed by automatic annotation (unreviewed entries).

Member: pyridoxal 5'-phosphate synthase (glutamine hydrolyzing) (EC 4.3.3.6). Genes: pdxS (PGLA_08635, A0A168LN18)
  aldehydo-D-ribose 5-phosphate + D-glyceraldehyde 3-phosphate + L-glutamine = pyridoxal 5'-phosphate + L-glutamate + phosphate + 3 H2O + H(+) [RHEA:31507]
Member: pyridoxal 5'-phosphate synthase (glutamine hydrolyzing) (EC 4.3.3.6); glutaminase (EC 3.5.1.2). Genes: pdxT (PGLA_08630, A0A168LN08)
  aldehydo-D-ribose 5-phosphate + D-glyceraldehyde 3-phosphate + L-glutamine = pyridoxal 5'-phosphate + L-glutamate + phosphate + 3 H2O + H(+) [RHEA:31507]
  L-glutamine + H2O = L-glutamate + NH4(+) [RHEA:15889]
